Protein modification > lipidation > Cys-linked S-acylation > group-C protein S-acyltransferase activities > protein S-acyltransferase (PAT19-21)
Marchantia polymorpha, MapMan bin assignment (MapMan store resource 538)

Identifier: 18.3.3.3.2
Parent bin: Protein modification > lipidation > Cys-linked S-acylation > group-C protein S-acyltransferase activities

Genes assigned to this bin (2):
- mapoly0107s0005
- mapoly0132s0002
